Biotin metabolism - Fructilactobacillus myrtifloralis
KEGG pathway fmt00780
Organism: Fructilactobacillus myrtifloralis (Prokaryotes > Bacteria > Bacilli > Fructilactobacillus)
Genes are placed on KEGG's reference pathway by orthology. The organism may not use every step.
Only part of this genome's gene assignments is listed here.
Class: Metabolism > Metabolism of cofactors and vitamins

[Pimeloyl-ACP biosynthesis, BioC-BioH pathway, malonyl-ACP => pimeloyl-ACP (module M00572, partly present)]
1. Malonyl-[acyl-carrier protein] => Malonyl-[acp] methyl ester. Reaction R09543.
2. Malonyl-[acp] methyl ester => 3-Ketoglutaryl-[acp] methyl ester. Malonyl-[acp] methyl ester + Malonyl-[acyl-carrier protein] <=> 3-Ketoglutaryl-[acp] methyl ester + CO2 + Acyl-carrier protein (R10115, EC 2.3.1.179). Catalysed by 3-oxoacyl-[acyl-carrier-protein] synthase II: fabF (M3M35_05595).
3. 3-Ketoglutaryl-[acp] methyl ester => 3-Hydroxyglutaryl-[acp] methyl ester. 3-Ketoglutaryl-[acp] methyl ester + NADPH + H+ <=> 3-Hydroxyglutaryl-[acp] methyl ester + NADP+ (R10116, EC 1.1.1.100). Catalysed by 3-oxoacyl-[acyl-carrier protein] reductase: M3M35_05590.
4. 3-Hydroxyglutaryl-[acp] methyl ester => Enoylglutaryl-[acp] methyl ester. 3-Hydroxyglutaryl-[acp] methyl ester <=> Enoylglutaryl-[acp] methyl ester + H2O (R10117, EC 4.2.1.59). Catalysed by 3-hydroxyacyl-[acyl-carrier-protein] dehydratase: fabZ (M3M35_05570), M3M35_05605.
5. Enoylglutaryl-[acp] methyl ester => Glutaryl-[acp] methyl ester. Enoylglutaryl-[acp] methyl ester + NADPH + H+ <=> Glutaryl-[acp] methyl ester + NADP+ (R10118, EC 1.3.1.10). Catalysed by enoyl-[acyl-carrier protein] reductase I: fabI (M3M35_05625).
6. Glutaryl-[acp] methyl ester => 3-Ketopimeloyl-[acp] methyl ester. Glutaryl-[acp] methyl ester + Malonyl-[acyl-carrier protein] <=> 3-Ketopimeloyl-[acp] methyl ester + CO2 + Acyl-carrier protein (R10119, EC 2.3.1.179). Catalysed by 3-oxoacyl-[acyl-carrier-protein] synthase II: fabF.
7. 3-Ketopimeloyl-[acp] methyl ester => 3-Hydroxypimeloyl-[acp] methyl ester. 3-Ketopimeloyl-[acp] methyl ester + NADPH + H+ <=> 3-Hydroxypimeloyl-[acp] methyl ester + NADP+ (R10120, EC 1.1.1.100). Catalysed by 3-oxoacyl-[acyl-carrier protein] reductase: M3M35_05590.
8. 3-Hydroxypimeloyl-[acp] methyl ester => Enoylpimeloyl-[acp] methyl ester. 3-Hydroxypimeloyl-[acp] methyl ester <=> Enoylpimeloyl-[acp] methyl ester + H2O (R10121, EC 4.2.1.59). Catalysed by 3-hydroxyacyl-[acyl-carrier-protein] dehydratase: fabZ, M3M35_05605.
9. Enoylpimeloyl-[acp] methyl ester => Pimeloyl-[acyl-carrier protein] methyl ester. Enoylpimeloyl-[acp] methyl ester + NADPH + H+ <=> Pimeloyl-[acyl-carrier protein] methyl ester + NADP+ (R10122, EC 1.3.1.10). Catalysed by enoyl-[acyl-carrier protein] reductase I: fabI.
10. Pimeloyl-[acyl-carrier protein] methyl ester => Pimeloyl-[acyl-carrier protein]. Reaction R09725.
